Organism: Halorubrum californiense DSM 19288. Proteins placed by automatic annotation (unreviewed entries).

Sub-pathway: isopentenyl diphosphate from (R)-mevalonate
Step 1 of 3: mevalonate kinase (EC 2.7.1.36). Genes: mvk (C463_06407, M0EBP8)
  (R)-mevalonate + ATP = (R)-5-phosphomevalonate + ADP + H(+) [RHEA:17065]

Pathway: isopentenyl diphosphate biosynthesis via mevalonate pathway (isoprenoid biosynthesis) in Halorubrum californiense DSM 19288.
